RNA polymerase in Gordonibacter urolithinfaciens DSM 27213T

Genome GCF_900199375.1 (Actinomycetota); 6 of 16 orthologous groups present.

- RpoA, DNA-directed RNA polymerase, alpha subunit/40 kD subunit (COG0202): BN3560_RS09030 (WP_041239258.1, 316 aa), BN3560_RS10005 (WP_096227929.1, 1473 aa)
- RpoB, DNA-directed RNA polymerase, beta subunit/140 kD subunit (COG0085): BN3560_RS10000 (WP_087191070.1, 1179 aa)
- RpoC, DNA-directed RNA polymerase, beta' subunit/160 kD subunit (COG0086): BN3560_RS10005 (WP_096227929.1, 1473 aa)
- RpoD, DNA-directed RNA polymerase, sigma subunit (sigma70/sigma32) (COG0568): BN3560_RS12780 (WP_041239520.1, 407 aa)
- RpoE, DNA-directed RNA polymerase specialized sigma subunit, sigma24 family (COG1595): BN3560_RS01035 (WP_096226650.1, 297 aa), BN3560_RS01525 (WP_096226750.1, 233 aa), BN3560_RS04095 (WP_096227107.1, 186 aa), BN3560_RS04200 (WP_015538618.1, 163 aa), BN3560_RS05425 (WP_227115018.1, 250 aa), BN3560_RS05435 (WP_227115017.1, 219 aa), BN3560_RS05450 (WP_096227297.1, 197 aa), BN3560_RS06670 (WP_227115367.1, 196 aa), BN3560_RS10255 (WP_096227971.1, 200 aa), BN3560_RS11285 (WP_231897391.1, 168 aa), BN3560_RS12070 (WP_096228241.1, 167 aa), BN3560_RS14040 (WP_087189813.1, 166 aa)
- RpoN, DNA-directed RNA polymerase specialized sigma subunit, sigma54 homolog (COG1508): BN3560_RS10385 (WP_157780574.1, 461 aa)
Not found in this genome: RpoE (COG3343), RpoEps (COG5503), RpoF (COG1460), RpoZ (COG1758), FliA (COG1191), RPB5 (COG2012), RPB7 (COG1095), RPB9 (COG1594), RPB11 (COG1761), RPC10 (COG1996)
